DTTP biosynthesis in Pseudochelatococcus contaminans

Class: Pyrimidine metabolism. Proteins placed by automatic annotation (unreviewed entries).

Member: thymidylate synthase (EC 2.1.1.45). Genes: thyA (FHS81_000580, A0A7W5Z1W9)
  dUMP + (6R)-5,10-methylene-5,6,7,8-tetrahydrofolate = 7,8-dihydrofolate + dTMP [RHEA:12104]
